Pathway: Glucagon signaling pathway - Oryx dammah (scimitar-horned oryx)
KEGG pathway oda04922
Organism: Oryx dammah (scimitar-horned oryx) (Eukaryotes > Animals > Mammals > Artiodactyla)
Derived from the reference map by orthology, which does not show that the pathway is active here.
Class: Organismal Systems > Endocrine system

Glucagon is conventionally regarded as a counterregulatory hormone for insulin and plays a critical anti-hypoglycemic role by maintaining glucose homeostasis in both animals and humans. To increase blood glucose, glucagon promotes hepatic glucose output by increasing glycogenolysis and gluconeogenesis and by decreasing glycogenesis and glycolysis in a concerted fashion via multiple mechanisms. Glucagon also stimulates hepatic mitochondrial beta-oxidation to supply energy for glucose production. Glucagon performs its main effect via activation of adenylate cyclase. The adenylate-cyclase-derived cAMP activates protein kinase A (PKA), which then phosphorylates downstream targets, such as cAMP response element binding protein (CREB) and the bifunctional enzyme 6-phosphofructo-2-kinase/ fructose-2,6-bisphosphatase (one of the isoforms being PFK/FBPase 1, encoded by PFKFB1).

[Interactions and regulation (reference wiring, genes placed by orthology)]
- AKT3/AKT1/AKT2 activates PDE3B.
- PDE3B inhibits 3',5'-Cyclic AMP.
- 3',5'-Cyclic AMP activates PRKACA/PRKACB.
- PRKACA/PRKACB activates CREB1 group (CREB1, ATF2, ATF4, CREB3L1, CREB3L2, CREB3, CREB3L4, CREB3L3, CREB5), ITPR1/ITPR2/ITPR3, PFKFB1 and the complex of PHKA2 group (PHKA2, PHKA1, PHKB, PHKG2, PHKG1) + CALML6 group (CALML6, CALM2, CALM1, CALM3, 120879484 [CALM], 120852515 [CALM], 120860890 [CALM], 120853084 [CALM], 120869481 [CALM], 120858425 [CALM]) by phosphorylation.
- PRKACA/PRKACB inhibits SIK2, GYS2/GYS1 and PKM/120860842 [PK] by phosphorylation.
- PRKACA/PRKACB indirectly activates PPP4R3C group (PPP4R3C, PPP4R3A, PPP4R3B, PPP4C) and PRKAA1 group (PRKAA1, PRKAA2, PRKAB1, PRKAB2, PRKAG2, PRKAG3, 120861280 [PRKAG], 120858195 [PRKAG]).
- CREB1 group changes state to CREB1 group.
- PPP4R3C group inhibits CRTC2/120869894 [CRTC2] by dephosphorylation.
- CRTC2/120869894 [CRTC2] changes state to CRTC2/120869894 [CRTC2].
- SIK2 inhibits CRTC2/120869894 [CRTC2] by phosphorylation.
- PRKAA1 group inhibits ACACA/ACACB by phosphorylation.
- The complex of PHKA2 group + CALML6 group activates PYGL/PYGB/PYGM by phosphorylation.
- The complex of CREB1 group + CRTC2/120869894 [CRTC2] + EP300/CREBBP induces expression of PPARGC1A, SIK1, G6PC1/G6PC2/G6PC3, PCK2/PCK1 and CPT1A/CPT1B/CPT1C.
- PPARGC1A changes state to PPARGC1A.
- SIK1 inhibits CRTC2/120869894 [CRTC2] by phosphorylation.
- GCG activates GCGR.
- GCGR activates 120869377 [GNAS]/120869379 [GNAS] and GNAQ.
- GNAQ activates PLCB2 group (PLCB2, PLCB4, PLCB1, PLCB3).
- PLCB2 group activates D-myo-Inositol 1,4,5-trisphosphate.
- D-myo-Inositol 1,4,5-trisphosphate activates ITPR1/ITPR2/ITPR3.
- 120869377 [GNAS]/120869379 [GNAS] activates ADCY2.
- ADCY2 activates 3',5'-Cyclic AMP.
- Calcium cation activates CAMK2B group (CAMK2B, CAMK2D, CAMK2A, CAMK2G) and PPP3CA group (PPP3CA, PPP3CB, PPP3CC, PPP3R1, PPP3R2).
- PPP3CA group activates CRTC2/120869894 [CRTC2] by dephosphorylation.
- CAMK2B group indirectly activates FOXO1 by phosphorylation.
- FOXO1 changes state to FOXO1.
- The complex of PPARGC1A + PPARA induces expression of G6PC1/G6PC2/G6PC3, PCK2/PCK1 and CPT1A/CPT1B/CPT1C.
- The complex of PPARGC1A + FOXO1 induces expression of G6PC1/G6PC2/G6PC3, PCK2/PCK1 and CPT1A/CPT1B/CPT1C.
- Malonyl-CoA inhibits CPT1A/CPT1B/CPT1C.
- PRMT1 activates FOXO1.
- beta-D-Fructose 2,6-bisphosphate activates PFKP group (PFKP, PFKL, 120861312 [pfkA], 120858140 [pfkA]).
- beta-D-Fructose 2,6-bisphosphate inhibits FBP2/120867004 [FBP].

[Genes]
- AKT3 (120880303): RAC-gamma serine/threonine-protein kinase isoform X1 [K04456; EC 2.7.11.1]
- AKT1 (120875130): RAC-alpha serine/threonine-protein kinase [K04456; EC 2.7.11.1]
- AKT2 (120872394): RAC-beta serine/threonine-protein kinase isoform X1 [K04456; EC 2.7.11.1]
- PDE3B (120876424): cGMP-inhibited 3',5'-cyclic phosphodiesterase B isoform X1 [K13296; EC 3.1.4.17]
- GCG (120854854): pro-glucagon isoform X1 [K05259]
- GCGR (120866869): glucagon receptor isoform X1 [K04583]
- 120869377: guanine nucleotide-binding protein G(s) subunit alpha isoforms XLas isoform X1 [K04632]
- 120869379: neuroendocrine secretory protein 55 [K04632]
- ADCY2 (120879368): adenylate cyclase type 2 [K08042; EC 4.6.1.1]
- PRKACA (120864090): cAMP-dependent protein kinase catalytic subunit alpha [K04345; EC 2.7.11.11]
- PRKACB (120856949): cAMP-dependent protein kinase catalytic subunit beta isoform X1 [K04345; EC 2.7.11.11]
- CREB1 (120854564): cyclic AMP-responsive element-binding protein 1 isoform X1 [K05870]
- ATF2 (120854293): cyclic AMP-dependent transcription factor ATF-2 isoform X1 [K04450]
- ATF4 (120857618): cyclic AMP-dependent transcription factor ATF-4 [K04374]
- CREB3L1 (120876928): cyclic AMP-responsive element-binding protein 3-like protein 1 isoform X1 [K09048]
- CREB3L2 (120877626): cyclic AMP-responsive element-binding protein 3-like protein 2 [K09048]
- CREB3 (120880365): cyclic AMP-responsive element-binding protein 3 isoform X1 [K09048]
- CREB3L4 (120855782): cyclic AMP-responsive element-binding protein 3-like protein 4 isoform X1 [K09048]
- CREB3L3 (120864822): cyclic AMP-responsive element-binding protein 3-like protein 3 isoform X1 [K09048]
- CREB5 (120877414): cyclic AMP-responsive element-binding protein 5 isoform X1 [K09047]
- PPP4R3C (120881698): protein PPP4R3C [K17491]
- PPP4R3A (120874997): serine/threonine-protein phosphatase 4 regulatory subunit 3A isoform X1 [K17491]
- PPP4R3B (120851829): serine/threonine-protein phosphatase 4 regulatory subunit 3B isoform X1 [K17491]
- PPP4C (120877071): serine/threonine-protein phosphatase 4 catalytic subunit [K15423; EC 3.1.3.16]
- 120869894: LOW QUALITY PROTEIN: CREB-regulated transcription coactivator 2-like [K16333]
- CRTC2 (120855778): CREB-regulated transcription coactivator 2 isoform X1 [K16333]
- SIK2 (120876224): serine/threonine-protein kinase SIK2 isoform X1 [K16311; EC 2.7.11.1]
- EP300 (120857601): histone acetyltransferase p300 [K04498; EC 2.3.1.48]
- CREBBP (120874330): E1A/CREB-binding protein [K04498; EC 2.3.1.48]
- PPARGC1A (120861984): peroxisome proliferator-activated receptor gamma coactivator 1-alpha isoform X1 [K07202]
- SIK1 (120883093): serine/threonine-protein kinase SIK1 [K19008; EC 2.7.11.1]
- GNAQ (120875860): guanine nucleotide-binding protein G(q) subunit alpha [K04634]
- PLCB2 (120853216): 1-phosphatidylinositol 4,5-bisphosphate phosphodiesterase beta-2 isoform X1 [K05858; EC 3.1.4.11]
- PLCB4 (120869193): 1-phosphatidylinositol 4,5-bisphosphate phosphodiesterase beta-4 isoform X1 [K05858; EC 3.1.4.11]
- PLCB1 (120869195): 1-phosphatidylinositol 4,5-bisphosphate phosphodiesterase beta-1 isoform X1 [K05858; EC 3.1.4.11]
- PLCB3 (120874626): 1-phosphatidylinositol 4,5-bisphosphate phosphodiesterase beta-3 [K05858; EC 3.1.4.11]
- ITPR1 (120867669): inositol 1,4,5-trisphosphate receptor type 1 isoform X1 [K04958]
- ITPR2 (120858499): inositol 1,4,5-trisphosphate receptor type 2 [K04959]
- ITPR3 (120869823): inositol 1,4,5-trisphosphate receptor type 3 isoform X1 [K04960]
- PPP3CA (120861873): serine/threonine-protein phosphatase 2B catalytic subunit alpha isoform isoform X1 [K04348; EC 3.1.3.16]
- PPP3CB (120865288): serine/threonine-protein phosphatase 2B catalytic subunit beta isoform isoform X1 [K04348; EC 3.1.3.16]
- PPP3CC (120865483): serine/threonine-protein phosphatase 2B catalytic subunit gamma isoform isoform X1 [K04348; EC 3.1.3.16]
- PPP3R1 (120851376): calcineurin subunit B type 1 [K06268]
- PPP3R2 (120864045): calcineurin subunit B type 2 [K06268]
- CAMK2B (120877497): calcium/calmodulin-dependent protein kinase type II subunit beta isoform X1 [K04515; EC 2.7.11.17]
- CAMK2D (120861703): calcium/calmodulin-dependent protein kinase type II subunit delta isoform X1 [K04515; EC 2.7.11.17]
- CAMK2A (120863412): calcium/calmodulin-dependent protein kinase type II subunit alpha isoform X1 [K04515; EC 2.7.11.17]
- CAMK2G (120865286): calcium/calmodulin-dependent protein kinase type II subunit gamma isoform X1 [K04515; EC 2.7.11.17]
- FOXO1 (120883089): forkhead box protein O1 [K07201]
- SIRT1 (120865204): NAD-dependent protein deacetylase sirtuin-1 isoform X1 [K11411; EC 2.3.1.286]
- PPARA (120858467): peroxisome proliferator-activated receptor alpha [K07294]
- PRMT1 (120872122): protein arginine N-methyltransferase 1 isoform X1 [K11434; EC 2.1.1.319]
- G6PC1 (120867120): glucose-6-phosphatase isoform X1 [K01084; EC 3.1.3.9]
- G6PC2 (120854888): glucose-6-phosphatase 2 [K01084; EC 3.1.3.9]
- G6PC3 (120867042): glucose-6-phosphatase 3 isoform X1 [K01084; EC 3.1.3.9]
- PCK2 (120853458): phosphoenolpyruvate carboxykinase [GTP], mitochondrial [K01596; EC 4.1.1.32]
- PCK1 (120869363): phosphoenolpyruvate carboxykinase, cytosolic [GTP] isoform X1 [K01596; EC 4.1.1.32]
- CPT1A (120874135): carnitine O-palmitoyltransferase 1, liver isoform [K08765; EC 2.3.1.21]
- CPT1B (120857792): carnitine O-palmitoyltransferase 1, muscle isoform isoform X1 [K19523; EC 2.3.1.21]
- CPT1C (120872120): carnitine O-palmitoyltransferase 1, brain isoform isoform X1 [K19524; EC 2.3.1.21]
- GYS2 (120858929): glycogen [starch] synthase, liver isoform X1 [K00693; EC 2.4.1.11]
- GYS1 (120872161): glycogen [starch] synthase, muscle [K00693; EC 2.4.1.11]
- PHKA2 (120882529): phosphorylase b kinase regulatory subunit alpha, liver isoform isoform X1 [K07190]
- PHKA1 (120881977): phosphorylase b kinase regulatory subunit alpha, skeletal muscle isoform isoform X1 [K07190]
- PHKB (120872913): phosphorylase b kinase regulatory subunit beta isoform X1 [K07190]
- PHKG2 (120876938): phosphorylase b kinase gamma catalytic chain, liver/testis isoform [K00871; EC 2.7.11.19]
- PHKG1 (120877899): phosphorylase b kinase gamma catalytic chain, skeletal muscle/heart isoform [K00871; EC 2.7.11.19]
- 120879484: calmodulin-1-like [K02183]
- CALML6 (120879826): LOW QUALITY PROTEIN: calmodulin-like protein 6 [K02183]
- CALM2 (120851742): calmodulin-2 [K02183]
- 120852515: calmodulin-like protein 4 isoform X1 [K02183]
- 120860890: calmodulin-like protein 4 isoform X1 [K02183]
- 120853084: calmodulin-1 [K02183]
- 120869481: calmodulin-like [K02183]
- CALM1 (120853545): calmodulin-1 isoform X1 [K02183]
- CALM3 (120872248): calmodulin-3 [K02183]
- 120858425: calmodulin-1-like [K02183]
- PYGL (120853112): glycogen phosphorylase, liver form [K00688; EC 2.4.1.1]
- PYGB (120869489): glycogen phosphorylase, brain form [K00688; EC 2.4.1.1]
- PYGM (120874632): glycogen phosphorylase, muscle form [K00688; EC 2.4.1.1]
- PFKFB1 (120882186): 6-phosphofructo-2-kinase/fructose-2, 6-bisphosphatase 1 isoform X1 [K19028; EC 2.7.1.105, 3.1.3.46]
- PRKAA1 (120879416): 5'-AMP-activated protein kinase catalytic subunit alpha-1 isoform X1 [K07198; EC 2.7.11.31]
- PRKAA2 (120856086): 5'-AMP-activated protein kinase catalytic subunit alpha-2 isoform X1 [K07198; EC 2.7.11.31]
- PRKAB1 (120871110): 5'-AMP-activated protein kinase subunit beta-1 [K07199]
- PRKAB2 (120855986): 5'-AMP-activated protein kinase subunit beta-2 [K07199]
- PRKAG2 (120877947): 5'-AMP-activated protein kinase subunit gamma-2 isoform X1 [K07200]
- 120861280: 5'-AMP-activated protein kinase subunit gamma-1 [K07200]
- PRKAG3 (120854364): 5'-AMP-activated protein kinase subunit gamma-3 isoform X1 [K07200]
- 120858195: 5'-AMP-activated protein kinase subunit gamma-1 [K07200]
- ACACA (120866406): acetyl-CoA carboxylase 1 [K11262; EC 6.4.1.2, 6.3.4.14, 2.1.3.15]
- ACACB (120871398): acetyl-CoA carboxylase 2 [K01946; EC 6.4.1.2, 6.3.4.14, 2.1.3.15]
- SLC2A1 (120856308): solute carrier family 2, facilitated glucose transporter member 1 [K07299]
- SLC2A2 (120869759): solute carrier family 2, facilitated glucose transporter member 2 [K07593]
- GCK (120877500): hexokinase-4 [K12407; EC 2.7.1.2]
- FBP2 (120866996): fructose-1,6-bisphosphatase isozyme 2 [K03841; EC 3.1.3.11]
- 120867004: fructose-1,6-bisphosphatase 1 [K03841; EC 3.1.3.11]
- 120861312: ATP-dependent 6-phosphofructokinase, muscle type isoform X1 [K00850; EC 2.7.1.11]
- PFKP (120869458): ATP-dependent 6-phosphofructokinase, platelet type [K00850; EC 2.7.1.11]
- PFKL (120856433): ATP-dependent 6-phosphofructokinase, liver type [K00850; EC 2.7.1.11]
- 120858140: ATP-dependent 6-phosphofructokinase, muscle type isoform X1 [K00850; EC 2.7.1.11]
- PGAM2 (120867909): phosphoglycerate mutase 2 [K01834; EC 5.4.2.11]
- PGAM1 (120873837): phosphoglycerate mutase 1 [K01834; EC 5.4.2.11]
- 120874473: phosphoglycerate mutase 1-like [K01834; EC 5.4.2.11]
- 120860842: pyruvate kinase PKM isoform X1 [K00873; EC 2.7.1.40]
- PKM (120853506): pyruvate kinase PKM isoform X1 [K00873; EC 2.7.1.40]
- PDHA1 (120882523): pyruvate dehydrogenase E1 component subunit alpha, somatic form, mitochondrial [K00161; EC 1.2.4.1]
- PDHA2 (120861920): pyruvate dehydrogenase E1 component subunit alpha, testis-specific form, mitochondrial isoform X1 [K00161; EC 1.2.4.1]
- PDHB (120867974): pyruvate dehydrogenase E1 component subunit beta, mitochondrial [K00162; EC 1.2.4.1]
- LDHB (120858930): L-lactate dehydrogenase B chain [K00016; EC 1.1.1.27]
- LDHAL6B (120862783): L-lactate dehydrogenase A-like 6B [K00016; EC 1.1.1.27]
- 120870260: L-lactate dehydrogenase B chain-like [K00016; EC 1.1.1.27]
- 120874331: L-lactate dehydrogenase C chain [K00016; EC 1.1.1.27]
- 120874332: L-lactate dehydrogenase A chain isoform X1 [K00016; EC 1.1.1.27]

[Compounds on the reference map, across all species]
Pyruvate; Acetyl-CoA; 2-Oxoglutarate; D-Glucose; Oxaloacetate; Acyl-CoA; Succinate; Phosphoenolpyruvate; Calcium cation; Malonyl-CoA; D-Fructose 6-phosphate; D-Glucose 1-phosphate; Fumarate; (S)-Malate; Citrate; Glycogen; (S)-Lactate; 3-Phospho-D-glycerate; Isocitrate; D-Fructose 1,6-bisphosphate; 3',5'-Cyclic AMP; 2-Phospho-D-glycerate; beta-D-Fructose 2,6-bisphosphate; alpha-D-Glucose 6-phosphate; beta-D-Glucose 6-phosphate; D-myo-Inositol 1,4,5-trisphosphate

[Related pathways]
- Glycolysis / Gluconeogenesis; Citrate cycle (TCA cycle); Fatty acid biosynthesis; Oxidative phosphorylation; Calcium signaling pathway; cAMP signaling pathway; FoxO signaling pathway; Insulin signaling pathway
